Organism: Ananas comosus
Source: MapMan bin assignment (PLAZA 5.0)

Genes assigned to this bin (1):
- LOC109713838 (ubiquinol oxidase 1a, mitochondrial)

MapMan bin: Cellular respiration > oxidative phosphorylation > alternative NAD(P)H dehydrogenase activities > alternative oxidase (AOx)
Identifier: 2.4.2.2
Parent bin: Cellular respiration > oxidative phosphorylation > alternative NAD(P)H dehydrogenase activities
